Histidine metabolism in Leucobacter chromiiresistens JG 31
Subsystem of EMBL GEMs Leucobacter chromiiresistens JG 31, a genome-scale metabolic model of Leucobacter chromiiresistens JG 31. It holds 13 reactions and 13 genes.
The model file names no subsystems; reactions are grouped by the subsystem or pathway that their identifiers have in BiGG, VMH, KEGG or MetaCyc, so a group may be only a fragment of its pathway.

1. Phosphoribosylpyrophosphate synthetase, EC 2.7.6.1
   ATP + Alpha-D-Ribose 5-phosphate <=> AMP + H+ + 5-Phospho-alpha-D-ribose 1-diphosphate  (cytosol)
   Genes: WP_010157530.1

2. ATP phosphoribosyltransferase, EC 2.4.2.17
   ATP + 5-Phospho-alpha-D-ribose 1-diphosphate => Diphosphate + 1-(5-Phosphoribosyl)-ATP  (cytosol)
   Genes: WP_010157328.1

3. Phosphoribosyl-ATP pyrophosphatase, EC 3.6.1.31
   H2O + 1-(5-Phosphoribosyl)-ATP => H+ + Diphosphate + 1-(5-Phosphoribosyl)-AMP  (cytosol)
   Genes: WP_010157326.1 or WP_010157329.1

4. Phosphoribosyl-AMP cyclohydrolase, EC 3.5.4.19
   H2O + 1-(5-Phosphoribosyl)-AMP => 1-(5-Phosphoribosyl)-5-[(5-phosphoribosylamino)methylideneamino]imidazole-4-carboxamide  (cytosol)
   Genes: WP_010157326.1

5. 1-(5-phosphoribosyl)-5-[(5-phosphoribosylamino)methylideneamino)imidazole-4-carboxamide isomerase, EC 5.3.1.16
   1-(5-Phosphoribosyl)-5-[(5-phosphoribosylamino)methylideneamino]imidazole-4-carboxamide <=> 5-[(5-phospho-1-deoxyribulos-1-ylamino)methylideneamino]-1-(5-phosphoribosyl)imidazole-4-carboxamide  (cytosol)
   Genes: WP_010156655.1

6. Imidazole-glycerol-3-phosphate synthase, EC 4.1.3.-
   L-Glutamine + 5-[(5-phospho-1-deoxyribulos-1-ylamino)methylideneamino]-1-(5-phosphoribosyl)imidazole-4-carboxamide => 5-Amino-1-(5-Phospho-D-ribosyl)imidazole-4-carboxamide + D-erythro-1-(Imidazol-4-yl)glycerol 3-phosphate + L-Glutamate + H+  (cytosol)
   Genes: WP_010157327.1

7. Imidazoleglycerol-phosphate dehydratase, EC 4.2.1.19
   D-erythro-1-(Imidazol-4-yl)glycerol 3-phosphate => H2O + 3-(Imidazol-4-yl)-2-oxopropyl phosphate  (cytosol)
   Genes: WP_010156653.1

8. Histidinol-phosphate transaminase, EC 2.6.1.9
   L-Glutamate + 3-(Imidazol-4-yl)-2-oxopropyl phosphate => 2-Oxoglutarate + L-Histidinol phosphate  (cytosol)
   Genes: WP_029608260.1 or WP_040505193.1

9. Histidinol-phosphatase, EC 3.1.3.15
   H2O + L-Histidinol phosphate => L-Histidinol + Phosphate  (cytosol)

10. Histidinol dehydrogenase, EC 1.1.1.23
   H2O + L-Histidinol + 2 NAD+ => 3 H+ + L-Histidine + 2 NADH  (cytosol)
   Genes: WP_010157265.1

11. Histidase r, EC 4.3.1.3
   L-Histidine => Ammonium + Urocanate  (cytosol)
   Genes: WP_010156494.1

12. Urocanase, EC 4.2.1.49
   H2O + Urocanate => 4-Imidazolone-5-propanoate  (cytosol)
   Genes: WP_010157701.1

13. Imidazolonepropionase, EC 3.5.2.7
   H2O + 4-Imidazolone-5-propanoate => H+ + N-Formimidoyl-L-glutamate  (cytosol)
   Genes: WP_010154887.1

Genes: WP_010157328.1, WP_010156494.1, WP_010157265.1, WP_029608260.1, WP_040505193.1, WP_010157327.1, WP_010156653.1, WP_010154887.1, WP_010157326.1, WP_010157329.1, WP_010156655.1, WP_010157530.1, WP_010157701.1